Organism: Billgrantia gudaonensis. Proteins placed by automatic annotation (unreviewed entries).

Sub-pathway: FAD from FMN
Step 1 of 1: FAD synthase (EC 2.7.7.2); riboflavin kinase (EC 2.7.1.26). Genes: SAMN04487954_11711 (A0A1G9C3D8)
  FMN + ATP + H(+) = FAD + diphosphate [RHEA:17237]
  riboflavin + ATP = FMN + ADP + H(+) [RHEA:14357]

Pathway: FAD biosynthesis (cofactor biosynthesis) in Billgrantia gudaonensis.
